Citrate cycle (TCA cycle) in Parabacteroides provencensis
Subsystem of 1944636.3 (emmamglass/ProbioticsAndWomensHealth), a genome-scale metabolic model of Parabacteroides provencensis. It holds 11 reactions and 17 genes.
The model file names no subsystems; reactions are grouped by the subsystem or pathway that their identifiers have in BiGG, VMH, KEGG or MetaCyc, so a group may be only a fragment of its pathway.
The model names genes by KEGG entries, such as pdi:BDI_3208. These are probably homologs, not this organism's own genes.

1. Complex_II (rxn30643_c), EC 1.3.5.1
   Succinate + Q <-> Fumarate + QH2  (cytosol)
   Genes: pdi:BDI_3208 or caba:SBC2_75270 or pdi:BDI_3210 or pdi:BDI_3209

2. Fumarate Hydratase (rxn33856_c), EC 4.2.1.2
   L-Malate <-> H2O + Fumarate  (cytosol)
   Genes: bvs:BARVI_05725 or pdi:BDI_1650

3. Pyruvic Carboxylase (rxn28116_c), EC 6.4.1.1
   ATP + Pyruvate + H2CO3 -> ADP + Phosphate + Oxaloacetate + H+  (cytosol)
   Genes: cco:CCC13826_1508 or parc:CI960_19645 or pmk:MDS_4822

4. Malate Dehydrogenase (Nad) (rxn34245_c), EC 1.1.1.299, 1.1.1.37
   NAD + L-Malate <-> NADH + Oxaloacetate + H+  (cytosol)
   Genes: pdi:BDI_0711 or pdi:BDI_0389

5. Citrate Synthase (rxn34204_c), EC 2.3.3.1, 2.3.3.16, 2.3.3.3
   H2O + Acetyl-CoA + Oxaloacetate -> CoA + H+ + Citrate  (cytosol)
   Genes: pdi:BDI_1076

6. Aconitate Hydratase (rxn33231_c), EC 4.2.1.3, 4.2.1.4
   Citrate <-> H2O + cis-Aconitate  (cytosol)
   Genes: parc:CI960_09085 or hyf:DTO96_101282

7. Aconitate Hydratase, Cytoplasmic, Putative / Citrate Hydro-Lyase/Aconitase, Putative (rxn34304_c), EC 4.2.1.3
   cis-Aconitate + H2O <-> Isocitrate  (cytosol)
   Genes: parc:CI960_09085 or hyf:DTO96_101282

8. Isocitrate:Nadp+ Oxidoreductase (rxn32171_c), EC 1.1.1.42
   NADP + Isocitrate <-> NADPH + H+ + Oxalosuccinate  (cytosol)
   Genes: parc:CI960_09090

9. IDH (ambiguous) (rxn25051_c), EC 1.1.1.42, 4.1.1.-
   Oxalosuccinate + H+ -> CO2 + 2-Oxoglutarate  (cytosol)
   Genes: parc:CI960_09090

10. Succinate Thiokinase (rxn28991_c), EC 6.2.1.5
   ATP + CoA + Succinate <-> ADP + Phosphate + Succinyl-CoA  (cytosol)
   Genes: bfr:BF2256

11. 2-oxoacid dehydrogenase family protein (rxn31235_c), EC 2.3.1.61
   Dihydrolipoamide-E + Succinyl-CoA <-> S-Succinyldihydrolipoamide-E + CoA  (cytosol)
   Genes: parc:CI960_07390

Genes: pdi:BDI_3208, caba:SBC2_75270, pdi:BDI_3210, pdi:BDI_3209, parc:CI960_07390, parc:CI960_09085, hyf:DTO96_101282, cco:CCC13826_1508, parc:CI960_19645, pmk:MDS_4822, parc:CI960_09090, bvs:BARVI_05725, pdi:BDI_1650, pdi:BDI_0711, pdi:BDI_0389, bfr:BF2256, pdi:BDI_1076